Organism: Arabidopsis halleri
Source: PlantRegMap
Method: promoter scan with the factor's binding motif, no further support

Genes with the motif in their promoter (97):
Araha.0049s0013, Araha.0201s0001, Araha.0253s0004, Araha.0684s0002, Araha.0764s0003, Araha.10584s0008, Araha.10643s0018, Araha.10643s0019, Araha.1071s0001, Araha.1084s0021, Araha.1089s0006, Araha.11237s0004, Araha.11348s0004, Araha.11952s0001, Araha.12053s0003, Araha.12485s0002, Araha.12533s0001, Araha.1261s0003, Araha.1323s0007, Araha.13360s0002, Araha.13644s0003, Araha.13651s0006, Araha.14100s0005, Araha.1486s0003, Araha.1578s0011,
Araha.15811s0001, Araha.15811s0006, Araha.16361s0008, Araha.16464s0003, Araha.1657s0003, Araha.16649s0004, Araha.17080s0012, Araha.17080s0013, Araha.1735s0003, Araha.1831s0001, Araha.19245s0002, Araha.19708s0002, Araha.19953s0005, Araha.20073s0003, Araha.20419s0001, Araha.20697s0003, Araha.20800s0008, Araha.22099s0003, Araha.2258s0003, Araha.22650s0011, Araha.24095s0003, Araha.24158s0007, Araha.24281s0001, Araha.24337s0005, Araha.24523s0001,
Araha.2516s0004, Araha.2596s0002, Araha.2816s0006, Araha.2816s0007, Araha.29452s0001, Araha.30494s0001, Araha.30814s0002, Araha.3105s0021, Araha.31476s0002, Araha.3205s0028, Araha.3284s0013, Araha.33632s0001, Araha.33745s0001, Araha.36294s0002, Araha.3806s0001, Araha.3837s0001, Araha.39763s0001, Araha.40035s0004, Araha.4185s0003, Araha.4507s0011, Araha.4538s0018, Araha.45976s0002, Araha.48127s0001, Araha.48675s0015, Araha.49920s0001,
Araha.5348s0004, Araha.5423s0003, Araha.57029s0004, Araha.57288s0005, Araha.5826s0007, Araha.5843s0005, Araha.6111s0001, Araha.6120s0006, Araha.6551s0004, Araha.66739s0003, Araha.6810s0002, Araha.6832s0005, Araha.72491s0001, Araha.8327s0001, Araha.8526s0005, Araha.8887s0002, Araha.9182s0008, Araha.9655s0003, Araha.9698s0002, Araha.9877s0002, Araha.9960s0005, Araha.9994s0002

Regulon: Araha.14034s0015 targets
